Organism: Anaerobranca gottschalkii DSM 13577. Proteins placed by automatic annotation (unreviewed entries).

Member: glycerol-3-phosphate dehydrogenase [NAD(P)(+)] (EC 1.1.1.94); glycerol-3-phosphate dehydrogenase (NAD(+)) (EC 1.1.1.8). Genes: gpsA (SAMN03080614_1002153, A0A1H9YE70)
  sn-glycerol 3-phosphate + NAD(+) = dihydroxyacetone phosphate + NADH + H(+) [RHEA:11092]
  sn-glycerol 3-phosphate + NADP(+) = dihydroxyacetone phosphate + NADPH + H(+) [RHEA:11096]

Pathway: glycerophospholipid metabolism (membrane lipid metabolism) in Anaerobranca gottschalkii DSM 13577.
